Methionine biosynthesis in Thermoplasma volcanium GSS1

Genome GCF_000011185.1 (Thermoplasmatota); 4 of 10 orthologous groups present.

- ThrA, Homoserine dehydrogenase (COG0460; EC 1.1.1.3): TVG_RS02000 (WP_010916643.1, 328 aa)
  (1) L-homoserine + NAD(+) = L-aspartate 4-semialdehyde + NADH + H(+). (2) L-homoserine + NADP(+) = L-aspartate 4-semialdehyde + NADPH + H(+)
- MetC, Cystathionine gamma-synthase (COG0626; EC 2.5.1.48): TVG_RS00920 (WP_010916430.1, 389 aa), TVG_RS05410 (WP_010917265.1, 372 aa)
  O-succinyl-L-homoserine + L-cysteine = L,L-cystathionine + succinate + H(+)
- MetE, Methionine synthase II (cobalamin-independent) (COG0620; EC 2.1.1.14): TVG_RS06010 (WP_010917381.1, 344 aa), TVG_RS06015 (WP_010917382.1, 293 aa)
  5-methyltetrahydropteroyltri-L-glutamate + L-homocysteine = tetrahydropteroyltri-L-glutamate + L-methionine
- MetK2, Archaeal S-adenosylmethionine synthetase (COG1812; EC 2.5.1.6): TVG_RS00075 (WP_010916272.1, 400 aa)
  L-methionine + ATP + H2O = S-adenosyl-L-methionine + phosphate + diphosphate
Not found in this genome: MetA (COG1897), MET2 (COG2021), MET17 (COG2873), MetH1 (COG0646), MetH2 (COG1410), MetK (COG0192)
